TRNA-queuosine biosynthesis in Sphingomonas zeae

Class: tRNA modification. Proteins placed by automatic annotation (unreviewed entries).

Member: preQ1 synthase (EC 1.7.1.13). Genes: queF (HP438_08920, A0A7Y6B475)
  7-aminomethyl-7-carbaguanine + 2 NADP(+) = 7-cyano-7-carbaguanine + 2 NADPH + 3 H(+) [RHEA:13409]
Member: tRNA-guanosine(34) preQ1 transglycosylase (EC 2.4.2.29). Genes: tgt (HP438_18400, A0A7Y6B7Q6)
  7-aminomethyl-7-carbaguanine + guanosine(34) in tRNA = 7-aminomethyl-7-carbaguanosine(34) in tRNA + guanine [RHEA:24104]
Member: S-adenosylmethionine:tRNA ribosyltransferase-isomerase (EC 2.4.99.17). Genes: queA (HP438_18410, A0A7Y6B9G9)
  7-aminomethyl-7-carbaguanosine(34) in tRNA + S-adenosyl-L-methionine = epoxyqueuosine(34) in tRNA + adenine + L-methionine + 2 H(+) [RHEA:32155]
Member: epoxyqueuosine reductase (EC 1.17.99.6). Genes: queG (HP438_18645, A0A7Y6B9K4)
  epoxyqueuosine(34) in tRNA + AH2 = queuosine(34) in tRNA + A + H2O [RHEA:32159]
